Pathway: Pantothenate and CoA biosynthesis - Komagataeibacter europaeus
KEGG pathway keu00770
Organism: Komagataeibacter europaeus (Prokaryotes > Bacteria > Alphaproteobacteria > Komagataeibacter)
Genes are placed on KEGG's reference pathway by orthology. The organism may not use every step.
Only part of this genome's gene assignments is listed here.
Class: Metabolism > Metabolism of cofactors and vitamins

## Coenzyme A biosynthesis, pantothenate => CoA (module M00120, complete in this genome)
(1) Pantothenate => D-4'-Phosphopantothenate. ATP + Pantothenate <=> ADP + D-4'-Phosphopantothenate (R03018, EC 2.7.1.33). Catalysed by type I pantothenate kinase: coaA (S101446_02804).
(2) D-4'-Phosphopantothenate => (R)-4'-Phosphopantothenoyl-L-cysteine. CTP + D-4'-Phosphopantothenate + L-Cysteine <=> CMP + Diphosphate + (R)-4'-Phosphopantothenoyl-L-cysteine (R04231, EC 6.3.2.5). Catalysed by phosphopantothenoylcysteine decarboxylase / phosphopantothenate---cysteine ligase: S101446_03184.
(3) (R)-4'-Phosphopantothenoyl-L-cysteine => Pantetheine 4'-phosphate. (R)-4'-Phosphopantothenoyl-L-cysteine <=> Pantetheine 4'-phosphate + CO2 (R03269, EC 4.1.1.36). Catalysed by phosphopantothenoylcysteine decarboxylase / phosphopantothenate---cysteine ligase: S101446_03184.
(4) Pantetheine 4'-phosphate <=> Dephospho-CoA. ATP + Pantetheine 4'-phosphate <=> Diphosphate + Dephospho-CoA (R03035, EC 2.7.7.3). Catalysed by pantetheine-phosphate adenylyltransferase: coaD (S101446_02774).
(5) Dephospho-CoA => CoA. ATP + Dephospho-CoA <=> ADP + CoA (R00130, EC 2.7.1.24). Catalysed by dephospho-CoA kinase: coaE (S101446_00020).

## Pyrimidine degradation, uracil => beta-alanine, thymine => 3-aminoisobutanoate (module M00046, complete in this genome)
(1) Uracil <=> 5,6-Dihydrouracil. 5,6-Dihydrouracil + NAD+ <=> Uracil + NADH + H+ (R00977, EC 1.3.1.1). Catalysed by dihydropyrimidine dehydrogenase (NAD+) subunit PreT: gltD (S101446_01663); dihydropyrimidine dehydrogenase (NAD+) subunit PreA: preA (S101446_01662).
(2) 5,6-Dihydrouracil => 3-Ureidopropionate. 5,6-Dihydrouracil + H2O <=> 3-Ureidopropionate (R02269, EC 3.5.2.2). Catalysed by dihydropyrimidinase: dpyS (S101446_01665), S101446_03021.
(3) 3-Ureidopropionate => beta-Alanine. 3-Ureidopropionate + H2O <=> beta-Alanine + CO2 + Ammonia (R00905, EC 3.5.1.6). Catalysed by beta-ureidopropionase / N-carbamoyl-L-amino-acid hydrolase: S101446_00779, S101446_02121, S101446_02234.
(4) New starting compound: Thymine => (R)-5,6-Dihydrothymine. (R)-5,6-Dihydrothymine + NAD+ <=> Thymine + NADH + H+ (R11026, EC 1.3.1.1). Catalysed by dihydropyrimidine dehydrogenase (NAD+) subunit PreT: gltD; dihydropyrimidine dehydrogenase (NAD+) subunit PreA: preA.
(5) (R)-5,6-Dihydrothymine => (R)-3-Ureidoisobutyrate. (R)-5,6-Dihydrothymine + H2O <=> (R)-3-Ureidoisobutyrate (R03055, EC 3.5.2.2). Catalysed by dihydropyrimidinase: dpyS, S101446_03021.
(6) (R)-3-Ureidoisobutyrate => (R)-3-Amino-2-methylpropanoate. (R)-3-Ureidoisobutyrate + H2O <=> (R)-3-Amino-2-methylpropanoate + CO2 + Ammonia (R04666, EC 3.5.1.6). Catalysed by beta-ureidopropionase / N-carbamoyl-L-amino-acid hydrolase: S101446_00779, S101446_02121, S101446_02234.

## Pantothenate biosynthesis, valine/L-aspartate => pantothenate (module M00119, partly present)
(1) L-Valine <=> 3-Methyl-2-oxobutanoic acid. L-Valine + 2-Oxoglutarate <=> 3-Methyl-2-oxobutanoic acid + L-Glutamate (R01214, EC 2.6.1.42). Catalysed by branched-chain amino acid aminotransferase: ilvE (S101446_02297), S101446_02485.
(2) 3-Methyl-2-oxobutanoic acid => 2-Dehydropantoate. Reaction R01226.
(3) 2-Dehydropantoate <=> (R)-Pantoate. (R)-Pantoate + NADP+ <=> 2-Dehydropantoate + NADPH + H+ (R02472, EC 1.1.1.169). Catalysed by 2-dehydropantoate 2-reductase: panE (S101446_03233).
(4) New starting compound: L-Aspartate => beta-Alanine. Reaction R00489.
(5) (R)-Pantoate + beta-Alanine => Pantothenate. ATP + (R)-Pantoate + beta-Alanine <=> AMP + Diphosphate + Pantothenate (R02473, EC 6.3.2.1). Catalysed by pantoate--beta-alanine ligase: panC (S101446_02064).

## Further reactions
3-Aminopropanal => beta-Alanine. 3-Aminopropanal + NAD+ + H2O <=> beta-Alanine + NADH + H+ (R00904, EC 1.2.1.3). Catalysed by aldehyde dehydrogenase (NAD+): S101446_00292.
Pantetheine 4'-phosphate <=> Dephospho-CoA. Dephospho-CoA + H2O <=> Pantetheine 4'-phosphate + AMP (R03036, EC 3.6.1.9). Catalysed by nucleoside triphosphate diphosphatase: mazG (S101446_02827).
CoA + Apo-[acyl-carrier protein] => Acyl-carrier protein + Adenosine 3',5'-bisphosphate. CoA + Apo-[acyl-carrier protein] <=> Adenosine 3',5'-bisphosphate + Acyl-carrier protein (R01625, EC 2.7.8.7). Catalysed by holo-[acyl-carrier protein] synthase: acpS (S101446_02906), S101446_03273.
Pyruvate => (S)-2-Acetolactate. (S)-2-Acetolactate + CO2 <=> 2 Pyruvate (R00226, EC 2.2.1.6). Catalysed by acetolactate synthase I/II/III large subunit: ilvB (S101446_01949), S101446_02211; acetolactate synthase I/III small subunit: ilvH (S101446_02210).
(S)-2-Acetolactate => (R)-2,3-Dihydroxy-3-methylbutanoate. (R)-2,3-Dihydroxy-3-methylbutanoate + NADP+ <=> (S)-2-Acetolactate + NADPH + H+ (R04439, EC 1.1.1.86). Catalysed by ketol-acid reductoisomerase: ilvC (S101446_02209).
(R)-2,3-Dihydroxy-3-methylbutanoate => 3-Methyl-2-oxobutanoic acid. (R)-2,3-Dihydroxy-3-methylbutanoate <=> 3-Methyl-2-oxobutanoic acid + H2O (R04441, EC 4.2.1.9). Catalysed by dihydroxy-acid dehydratase: S101446_02608.
Pantetheine => Pantetheine 4'-phosphate. ATP + Pantetheine <=> ADP + Pantetheine 4'-phosphate (R02971, EC 2.7.1.33). Catalysed by type I pantothenate kinase: coaA.
N-((R)-Pantothenoyl)-L-cysteine => (R)-4'-Phosphopantothenoyl-L-cysteine. ATP + N-((R)-Pantothenoyl)-L-cysteine <=> ADP + (R)-4'-Phosphopantothenoyl-L-cysteine (R04391, EC 2.7.1.33). Catalysed by type I pantothenate kinase: coaA.

## Modules complete in this genome
Valine/isoleucine biosynthesis, pyruvate => valine / 2-oxobutanoate => isoleucine (M00019)
Pyrimidine degradation, uracil => beta-alanine, thymine => 3-aminoisobutanoate (M00046)
Coenzyme A biosynthesis, pantothenate => CoA (M00120)
